# Manes.04G094600 targets (part 1 of 2)

Organism: Manihot esculenta
Source: PlantRegMap
Method: promoter scan with the factor's binding motif, no further support

Genes with the motif in their promoter (2996):
Manes.10G059400, Manes.07G090900, Manes.01G261800, Manes.16G133100, Manes.08G141600, Manes.08G107600, Manes.06G017600, Manes.01G029400, Manes.14G021300, Manes.01G154900, Manes.09G007700, Manes.15G044000, Manes.S017400, Manes.S075400, Manes.16G091100, Manes.16G094100, Manes.08G136100, Manes.16G043800, Manes.12G118400, Manes.03G061800, Manes.01G187700, Manes.08G059700, Manes.02G213000, Manes.08G075000, Manes.08G001700,
Manes.02G199100, Manes.07G076800, Manes.03G116100, Manes.02G044100, Manes.15G066900, Manes.09G090900, Manes.08G059900, Manes.02G154600, Manes.14G135900, Manes.06G163500, Manes.03G086300, Manes.02G169700, Manes.13G058400, Manes.10G133000, Manes.16G028500, Manes.17G104200, Manes.14G081800, Manes.03G080600, Manes.08G121900, Manes.16G014300, Manes.07G046500, Manes.05G066300, Manes.18G053800, Manes.07G083700, Manes.09G049000,
Manes.15G140800, Manes.17G015300, Manes.17G109900, Manes.17G065400, Manes.08G173500, Manes.18G064800, Manes.04G049800, Manes.10G014000, Manes.18G123200, Manes.02G171900, Manes.04G154200, Manes.01G019400, Manes.08G154800, Manes.15G017100, Manes.05G118500, Manes.14G117600, Manes.13G155500, Manes.01G018100, Manes.08G098900, Manes.07G014000, Manes.08G124900, Manes.11G148600, Manes.04G001800, Manes.16G067000, Manes.15G159600,
Manes.18G124000, Manes.09G116600, Manes.03G071200, Manes.07G103000, Manes.05G113800, Manes.03G157700, Manes.S094600, Manes.16G087400, Manes.04G075200, Manes.15G121100, Manes.S101300, Manes.11G062000, Manes.S054900, Manes.08G133600, Manes.17G026600, Manes.07G046900, Manes.02G205100, Manes.15G111700, Manes.14G150500, Manes.01G207700, Manes.05G143100, Manes.07G008400, Manes.08G125800, Manes.01G255200, Manes.11G160500,
Manes.03G061000, Manes.16G095500, Manes.04G101000, Manes.10G021300, Manes.18G065500, Manes.04G163700, Manes.07G111400, Manes.04G160700, Manes.17G076600, Manes.05G159700, Manes.S057300, Manes.01G121300, Manes.09G023600, Manes.13G140600, Manes.14G108900, Manes.13G040600, Manes.03G176000, Manes.16G031000, Manes.05G125900, Manes.01G012300, Manes.14G045900, Manes.12G009600, Manes.12G111200, Manes.16G041700, Manes.11G029000,
Manes.17G113100, Manes.16G122900, Manes.07G143300, Manes.05G101200, Manes.13G009800, Manes.17G019000, Manes.17G106000, Manes.05G075600, Manes.02G036400, Manes.15G087200, Manes.02G008400, Manes.11G081400, Manes.03G111700, Manes.02G062400, Manes.18G095100, Manes.11G037600, Manes.16G111300, Manes.12G119900, Manes.05G105400, Manes.09G009500, Manes.07G104400, Manes.02G091300, Manes.S003800, Manes.08G079400, Manes.15G138300,
Manes.13G049600, Manes.13G056200, Manes.08G033200, Manes.15G018600, Manes.03G131800, Manes.07G131300, Manes.09G173200, Manes.15G081100, Manes.13G024300, Manes.04G159400, Manes.02G155900, Manes.12G043200, Manes.04G087400, Manes.04G086600, Manes.04G026500, Manes.13G076000, Manes.02G151900, Manes.03G095700, Manes.08G097100, Manes.07G078700, Manes.01G116000, Manes.06G059100, Manes.06G054600, Manes.03G139100, Manes.01G230500,
Manes.02G032100, Manes.03G000100, Manes.03G035900, Manes.06G123000, Manes.14G133200, Manes.03G098800, Manes.18G028000, Manes.05G087500, Manes.02G111600, Manes.18G063600, Manes.10G072000, Manes.12G026300, Manes.04G061600, Manes.08G085100, Manes.S084400, Manes.18G112000, Manes.13G093500, Manes.08G025900, Manes.09G179700, Manes.08G173800, Manes.12G159100, Manes.18G117700, Manes.06G064400, Manes.15G136700, Manes.02G212400,
Manes.03G207300, Manes.01G198300, Manes.15G050700, Manes.05G013900, Manes.02G060200, Manes.12G135000, Manes.15G122800, Manes.09G045100, Manes.10G097700, Manes.01G210600, Manes.06G174300, Manes.02G178600, Manes.14G160100, Manes.16G100700, Manes.01G090900, Manes.08G165800, Manes.16G112700, Manes.09G021500, Manes.04G158500, Manes.01G080800, Manes.09G072500, Manes.07G006200, Manes.13G006200, Manes.01G058400, Manes.16G030900,
Manes.08G035600, Manes.02G052600, Manes.16G096900, Manes.02G179800, Manes.07G049700, Manes.09G038600, Manes.03G022600, Manes.03G133800, Manes.08G015400, Manes.02G163900, Manes.05G045300, Manes.13G024800, Manes.05G038300, Manes.01G031200, Manes.13G061200, Manes.13G005400, Manes.06G025300, Manes.13G016400, Manes.06G129100, Manes.09G018200, Manes.01G138600, Manes.08G155600, Manes.05G005900, Manes.06G155900, Manes.12G059400,
Manes.02G120300, Manes.10G009900, Manes.13G027500, Manes.11G079000, Manes.12G014400, Manes.08G100000, Manes.12G128300, Manes.08G105700, Manes.04G020900, Manes.11G006000, Manes.04G029800, Manes.05G031800, Manes.14G022700, Manes.07G033800, Manes.16G086100, Manes.S077500, Manes.06G160600, Manes.02G169000, Manes.17G066600, Manes.08G086800, Manes.01G207200, Manes.03G018500, Manes.02G207300, Manes.01G113200, Manes.05G024300,
Manes.02G174400, Manes.09G066300, Manes.11G005700, Manes.02G109000, Manes.10G050900, Manes.11G108200, Manes.03G020800, Manes.01G167200, Manes.14G002900, Manes.05G044700, Manes.01G100100, Manes.12G118500, Manes.16G112800, Manes.10G034100, Manes.18G043600, Manes.S046000, Manes.05G127900, Manes.13G119500, Manes.13G132800, Manes.09G180900, Manes.09G102800, Manes.04G077300, Manes.02G130400, Manes.01G145700, Manes.03G087800,
Manes.04G094400, Manes.02G189500, Manes.03G045300, Manes.05G054000, Manes.18G098300, Manes.10G041000, Manes.05G012600, Manes.01G177100, Manes.10G014400, Manes.11G020900, Manes.14G083300, Manes.02G146400, Manes.14G031800, Manes.01G265800, Manes.01G131800, Manes.07G130700, Manes.15G133900, Manes.06G027500, Manes.04G065200, Manes.17G037100, Manes.02G216700, Manes.17G011600, Manes.06G015000, Manes.10G069300, Manes.06G135600,
Manes.17G014900, Manes.08G077400, Manes.05G111900, Manes.10G122300, Manes.12G128200, Manes.06G090300, Manes.S089300, Manes.01G043200, Manes.12G023700, Manes.09G142200, Manes.16G081000, Manes.03G082100, Manes.09G130100, Manes.16G012100, Manes.S022400, Manes.03G136600, Manes.08G001600, Manes.01G231900, Manes.02G090000, Manes.S029400, Manes.02G063200, Manes.09G178700, Manes.13G086000, Manes.16G066400, Manes.17G027900,
Manes.16G101000, Manes.01G029700, Manes.18G139700, Manes.08G158500, Manes.18G052700, Manes.06G146800, Manes.03G027300, Manes.16G013300, Manes.14G073200, Manes.07G082700, Manes.10G006400, Manes.06G172400, Manes.08G021400, Manes.05G178300, Manes.04G044100, Manes.11G133800, Manes.13G071800, Manes.18G069100, Manes.05G205600, Manes.05G003300, Manes.06G051100, Manes.S109300, Manes.05G204400, Manes.16G098300, Manes.17G085700,
Manes.01G146400, Manes.12G107500, Manes.09G068700, Manes.13G015200, Manes.05G037300, Manes.17G081400, Manes.18G038200, Manes.05G050100, Manes.01G145600, Manes.07G033500, Manes.02G071400, Manes.01G212100, Manes.12G048300, Manes.02G067300, Manes.18G037400, Manes.10G120100, Manes.01G247600, Manes.06G122300, Manes.18G073600, Manes.15G155300, Manes.07G030200, Manes.07G078200, Manes.01G270800, Manes.15G043900, Manes.13G008600,
Manes.05G061600, Manes.15G100600, Manes.03G049400, Manes.12G013400, Manes.08G108400, Manes.04G048400, Manes.08G078400, Manes.01G217100, Manes.05G126700, Manes.06G081100, Manes.10G014700, Manes.01G244700, Manes.13G122900, Manes.13G070300, Manes.14G141000, Manes.01G227500, Manes.12G077800, Manes.01G031300, Manes.02G080900, Manes.17G046400, Manes.03G185400, Manes.03G156800, Manes.01G256300, Manes.15G110000, Manes.04G142000,
Manes.07G018600, Manes.S044100, Manes.05G017500, Manes.03G171000, Manes.05G126100, Manes.09G018000, Manes.02G086000, Manes.06G063200, Manes.15G009900, Manes.17G085300, Manes.16G076700, Manes.06G047100, Manes.12G148000, Manes.06G091900, Manes.04G028700, Manes.05G027000, Manes.04G054600, Manes.16G112500, Manes.13G083300, Manes.16G111000, Manes.02G219500, Manes.03G136800, Manes.09G059700, Manes.10G133500, Manes.11G021100,
Manes.18G065700, Manes.02G069000, Manes.17G088500, Manes.04G083300, Manes.02G059700, Manes.04G085000, Manes.17G006700, Manes.11G095900, Manes.01G235700, Manes.18G120600, Manes.07G101900, Manes.02G093100, Manes.04G113700, Manes.09G063700, Manes.17G020800, Manes.18G081200, Manes.01G266200, Manes.09G033300, Manes.13G136700, Manes.08G006900, Manes.03G078300, Manes.03G059600, Manes.02G007300, Manes.12G120800, Manes.03G187500,
Manes.07G024100, Manes.S000600, Manes.13G013700, Manes.02G118100, Manes.05G016600, Manes.05G006300, Manes.03G140500, Manes.11G057100, Manes.04G165700, Manes.03G206800, Manes.01G246400, Manes.17G063100, Manes.02G194400, Manes.01G198900, Manes.04G023500, Manes.17G118900, Manes.15G075900, Manes.02G017400, Manes.02G011000, Manes.16G116400, Manes.07G098800, Manes.12G064200, Manes.04G094200, Manes.02G106300, Manes.09G021900,
Manes.06G174200, Manes.03G180000, Manes.03G104900, Manes.18G058400, Manes.01G160700, Manes.13G030700, Manes.17G026400, Manes.10G115300, Manes.09G084200, Manes.01G153300, Manes.16G101800, Manes.05G076600, Manes.18G060500, Manes.15G092100, Manes.16G041000, Manes.S070600, Manes.01G025600, Manes.16G043700, Manes.11G052400, Manes.05G166200, Manes.17G056700, Manes.12G011900, Manes.03G121700, Manes.13G081400, Manes.04G126900,
Manes.05G048100, Manes.01G065900, Manes.02G041700, Manes.07G125500, Manes.16G097900, Manes.06G020900, Manes.07G125700, Manes.01G068000, Manes.04G039700, Manes.15G130900, Manes.02G207800, Manes.04G130300, Manes.05G116500, Manes.07G093400, Manes.04G010600, Manes.15G143800, Manes.03G212600, Manes.08G170100, Manes.02G194700, Manes.01G229100, Manes.16G097000, Manes.08G167200, Manes.08G009200, Manes.09G146900, Manes.03G202800,
Manes.14G047900, Manes.04G045800, Manes.05G076400, Manes.11G102500, Manes.14G019200, Manes.13G052000, Manes.12G143500, Manes.02G058600, Manes.13G059700, Manes.02G195800, Manes.15G170600, Manes.09G118000, Manes.09G046600, Manes.08G105100, Manes.13G095200, Manes.12G157400, Manes.15G059700, Manes.01G124000, Manes.01G195700, Manes.17G092800, Manes.10G118900, Manes.09G145500, Manes.07G043300, Manes.01G046700, Manes.05G142900,
Manes.17G020900, Manes.05G067800, Manes.04G137600, Manes.04G094600, Manes.18G086200, Manes.06G123600, Manes.14G072300, Manes.02G117600, Manes.13G127800, Manes.06G068500, Manes.06G138100, Manes.10G112700, Manes.17G010900, Manes.01G103900, Manes.01G268100, Manes.05G057500, Manes.12G136800, Manes.08G170400, Manes.11G131500, Manes.09G041700, Manes.03G141200, Manes.14G167800, Manes.16G102200, Manes.15G048400, Manes.08G040900,
Manes.11G007800, Manes.06G156300, Manes.17G039500, Manes.09G182500, Manes.05G151900, Manes.04G030700, Manes.10G016900, Manes.12G005700, Manes.03G148800, Manes.01G031900, Manes.13G120800, Manes.12G134800, Manes.S068500, Manes.01G088400, Manes.06G120900, Manes.18G136600, Manes.09G113600, Manes.05G129800, Manes.10G131800, Manes.02G122400, Manes.15G049700, Manes.01G029000, Manes.01G167900, Manes.05G092400, Manes.04G106300,
Manes.08G007900, Manes.09G107300, Manes.01G229400, Manes.01G177900, Manes.02G173500, Manes.11G096400, Manes.01G227000, Manes.11G100100, Manes.15G050600, Manes.S008600, Manes.04G066200, Manes.13G029500, Manes.02G166900, Manes.01G136900, Manes.04G116700, Manes.12G146600, Manes.15G156000, Manes.04G099300, Manes.09G031800, Manes.15G119700, Manes.12G010700, Manes.15G064300, Manes.18G114000, Manes.06G067900, Manes.06G049200,
Manes.16G001700, Manes.03G003200, Manes.15G157500, Manes.06G137400, Manes.08G166900, Manes.S099300, Manes.10G038800, Manes.18G106800, Manes.07G129600, Manes.15G006000, Manes.06G119200, Manes.18G056200, Manes.03G132600, Manes.14G124500, Manes.05G005100, Manes.15G013800, Manes.01G222600, Manes.02G057800, Manes.03G053400, Manes.02G213500, Manes.06G067600, Manes.16G040000, Manes.05G179600, Manes.16G104800, Manes.11G045100,
Manes.11G014100, Manes.02G052200, Manes.16G122700, Manes.14G139700, Manes.01G250800, Manes.15G014500, Manes.10G119500, Manes.13G118900, Manes.12G126600, Manes.05G093200, Manes.03G023000, Manes.15G007700, Manes.15G141100, Manes.09G128400, Manes.03G187900, Manes.06G016900, Manes.02G118300, Manes.16G137900, Manes.17G024800, Manes.10G056500, Manes.04G129000, Manes.03G113100, Manes.02G038100, Manes.15G079700, Manes.17G063900,
Manes.15G190600, Manes.17G092600, Manes.05G171700, Manes.13G049100, Manes.18G022500, Manes.16G084600, Manes.03G033800, Manes.07G058800, Manes.07G035700, Manes.12G041900, Manes.15G035200, Manes.02G112400, Manes.03G205100, Manes.13G081300, Manes.S012800, Manes.17G005700, Manes.03G015700, Manes.01G007100, Manes.10G153700, Manes.05G176900, Manes.14G039800, Manes.13G137100, Manes.05G135600, Manes.02G193600, Manes.03G043300,
Manes.08G027500, Manes.14G141700, Manes.01G219200, Manes.06G005500, Manes.05G046000, Manes.09G053300, Manes.05G191800, Manes.05G082400, Manes.05G179700, Manes.05G117100, Manes.14G162500, Manes.03G212100, Manes.03G131000, Manes.11G162900, Manes.07G071200, Manes.11G006400, Manes.04G041700, Manes.S066400, Manes.14G114100, Manes.02G125300, Manes.14G047400, Manes.03G171400, Manes.04G110600, Manes.03G043600, Manes.12G027700,
Manes.15G108000, Manes.02G170200, Manes.12G120100, Manes.11G110200, Manes.03G114100, Manes.12G024300, Manes.05G178200, Manes.07G127200, Manes.02G112500, Manes.18G070200, Manes.13G057700, Manes.01G165800, Manes.02G180300, Manes.15G046100, Manes.12G023100, Manes.12G033700, Manes.05G087100, Manes.17G090900, Manes.14G009400, Manes.S073000, Manes.12G080800, Manes.15G003900, Manes.06G178100, Manes.11G037800, Manes.15G094200,
Manes.02G164500, Manes.17G012100, Manes.04G055700, Manes.15G010300, Manes.10G153800, Manes.18G010600, Manes.10G134800, Manes.01G152100, Manes.15G045800, Manes.14G105200, Manes.18G016200, Manes.09G102900, Manes.12G151100, Manes.16G117000, Manes.12G149900, Manes.17G120000, Manes.01G161100, Manes.01G146900, Manes.10G151600, Manes.03G057500, Manes.13G146400, Manes.S053300, Manes.15G152600, Manes.06G055500, Manes.01G203000,
Manes.11G044000, Manes.04G009100, Manes.14G008400, Manes.14G112700, Manes.04G127200, Manes.05G053000, Manes.05G125800, Manes.01G045800, Manes.11G035500, Manes.02G073900, Manes.07G069100, Manes.03G107400, Manes.15G008500, Manes.09G109000, Manes.17G098700, Manes.09G111800, Manes.01G092900, Manes.02G088700, Manes.03G209100, Manes.05G061800, Manes.05G179800, Manes.02G017600, Manes.01G240200, Manes.17G094800, Manes.16G045800,
Manes.S060400, Manes.09G077900, Manes.15G126600, Manes.13G099000, Manes.01G013300, Manes.03G098400, Manes.18G079200, Manes.03G178000, Manes.12G115300, Manes.01G230100, Manes.16G109800, Manes.14G037200, Manes.01G172800, Manes.01G017900, Manes.11G100700, Manes.02G107800, Manes.09G006000, Manes.02G052500, Manes.02G201400, Manes.08G167700, Manes.15G033600, Manes.15G056500, Manes.S024000, Manes.16G104600, Manes.03G036200,
Manes.09G106200, Manes.02G094600, Manes.05G165400, Manes.02G149700, Manes.15G082500, Manes.15G033300, Manes.17G012800, Manes.02G141100, Manes.11G130000, Manes.06G148000, Manes.12G007000, Manes.06G019600, Manes.17G061000, Manes.15G165900, Manes.07G113600, Manes.08G169700, Manes.17G123600, Manes.06G129400, Manes.14G087900, Manes.05G030100, Manes.18G129000, Manes.11G093100, Manes.15G092600, Manes.17G097100, Manes.10G036100,
Manes.01G203300, Manes.03G059000, Manes.11G023200, Manes.10G142600, Manes.08G073400, Manes.11G154700, Manes.01G015700, Manes.05G074500, Manes.17G070200, Manes.01G143100, Manes.02G201300, Manes.04G099400, Manes.08G129500, Manes.18G009400, Manes.09G111200, Manes.16G069000, Manes.04G010100, Manes.07G135200, Manes.12G148800, Manes.17G056000, Manes.02G221600, Manes.09G080500, Manes.01G052500, Manes.15G088100, Manes.02G007200,
Manes.11G116000, Manes.05G143500, Manes.11G156800, Manes.07G051500, Manes.03G073600, Manes.11G011400, Manes.05G110200, Manes.05G198400, Manes.15G095100, Manes.13G135600, Manes.09G035000, Manes.01G152300, Manes.07G033300, Manes.14G154200, Manes.10G084800, Manes.15G104200, Manes.04G135200, Manes.11G061800, Manes.07G075500, Manes.17G035500, Manes.04G078500, Manes.09G064900, Manes.10G070900, Manes.13G089000, Manes.13G151100,
Manes.01G109200, Manes.02G002900, Manes.15G019800, Manes.06G014900, Manes.08G044800, Manes.08G098600, Manes.03G023200, Manes.17G103300, Manes.16G057400, Manes.01G232100, Manes.06G150600, Manes.18G076900, Manes.08G133100, Manes.15G089600, Manes.03G108300, Manes.09G033600, Manes.06G178000, Manes.07G094800, Manes.13G011400, Manes.18G126900, Manes.09G027600, Manes.13G146800, Manes.16G081400, Manes.14G072100, Manes.02G178300,
Manes.12G138900, Manes.05G017000, Manes.06G115800, Manes.13G038100, Manes.01G107000, Manes.13G075400, Manes.17G019100, Manes.14G121400, Manes.06G165700, Manes.15G068200, Manes.10G058600, Manes.07G114800, Manes.12G023200, Manes.16G033600, Manes.10G037800, Manes.03G161900, Manes.06G166600, Manes.01G269700, Manes.07G053300, Manes.07G031200, Manes.05G052200, Manes.01G217800, Manes.01G061500, Manes.15G151500, Manes.04G095900,
Manes.11G074700, Manes.06G093700, Manes.16G090900, Manes.16G115800, Manes.08G161600, Manes.11G165100, Manes.09G020700, Manes.03G180800, Manes.15G011000, Manes.07G010800, Manes.01G172500, Manes.S024600, Manes.14G132400, Manes.14G087500, Manes.S102100, Manes.04G039900, Manes.16G070700, Manes.11G158700, Manes.03G195200, Manes.01G084500, Manes.06G122000, Manes.14G016100, Manes.06G139400, Manes.03G049200, Manes.18G117100,
Manes.01G237400, Manes.15G116500, Manes.01G134400, Manes.11G123800, Manes.11G108800, Manes.04G116800, Manes.08G023800, Manes.05G030200, Manes.12G048100, Manes.04G078700, Manes.01G077500, Manes.04G056700, Manes.02G186800, Manes.18G102500, Manes.11G028600, Manes.11G041300, Manes.13G105500, Manes.08G088900, Manes.02G122200, Manes.S096500, Manes.07G023400, Manes.06G070600, Manes.S066000, Manes.13G108000, Manes.11G143400,
Manes.05G070900, Manes.09G081700, Manes.13G033200, Manes.16G035600, Manes.03G130900, Manes.18G078600, Manes.17G076800, Manes.05G155700, Manes.11G058400, Manes.06G078600, Manes.05G190000, Manes.10G140600, Manes.18G112300, Manes.03G039700, Manes.02G045300, Manes.05G024100, Manes.12G116600, Manes.16G068400, Manes.15G049800, Manes.06G090200, Manes.16G049300, Manes.02G131800, Manes.16G084700, Manes.06G139500, Manes.03G180400,
Manes.10G116900, Manes.07G061900, Manes.13G044400, Manes.01G075900, Manes.14G020100, Manes.12G051300, Manes.12G127300, Manes.10G108800, Manes.18G041000, Manes.09G011100, Manes.16G044600, Manes.13G111900, Manes.09G089400, Manes.02G144900, Manes.12G058800, Manes.08G002900, Manes.02G071700, Manes.03G110900, Manes.05G113400, Manes.01G203600, Manes.14G162200, Manes.02G092300, Manes.16G105600, Manes.10G102300, Manes.09G046800,
Manes.15G025500, Manes.06G084200, Manes.11G090400, Manes.13G078500, Manes.08G167100, Manes.14G075000, Manes.06G130700, Manes.03G212700, Manes.11G029500, Manes.09G137400, Manes.15G112600, Manes.S038500, Manes.05G148100, Manes.18G035500, Manes.16G100500, Manes.03G032800, Manes.18G060400, Manes.03G039000, Manes.13G047500, Manes.13G119200, Manes.09G120500, Manes.08G109000, Manes.07G132900, Manes.13G110900, Manes.15G023900,
Manes.03G075500, Manes.12G008400, Manes.11G021000, Manes.16G113700, Manes.12G081500, Manes.14G102000, Manes.04G034700, Manes.05G088800, Manes.07G016400, Manes.08G161700, Manes.16G079500, Manes.11G123900, Manes.03G000900, Manes.03G055300, Manes.07G108300, Manes.08G105600, Manes.08G028600, Manes.01G231600, Manes.01G091900, Manes.01G163100, Manes.14G017400, Manes.02G102500, Manes.03G176400, Manes.S013700, Manes.18G060100,
Manes.04G157900, Manes.14G009200, Manes.12G044600, Manes.S026300, Manes.05G086300, Manes.17G112600, Manes.01G071400, Manes.05G011400, Manes.04G112200, Manes.18G108200, Manes.15G066800, Manes.11G095300, Manes.04G109900, Manes.08G036100, Manes.05G175800, Manes.09G158800, Manes.18G121500, Manes.16G000100, Manes.07G018300, Manes.16G006200, Manes.06G152800, Manes.08G003300, Manes.18G101500, Manes.11G073800, Manes.05G118000,
Manes.15G070600, Manes.14G156300, Manes.09G113800, Manes.02G115300, Manes.08G155800, Manes.01G261600, Manes.11G164500, Manes.09G088700, Manes.15G001200, Manes.05G042900, Manes.11G067000, Manes.15G094300, Manes.10G086400, Manes.06G142700, Manes.10G082900, Manes.03G025100, Manes.18G020000, Manes.04G051000, Manes.15G092300, Manes.05G163100, Manes.07G132400, Manes.05G163400, Manes.02G223600, Manes.02G098200, Manes.06G151300,
Manes.07G024400, Manes.05G049400, Manes.12G146700, Manes.16G046400, Manes.12G054000, Manes.16G057500, Manes.16G088000, Manes.06G128000, Manes.10G094600, Manes.05G099100, Manes.08G013300, Manes.09G044900, Manes.09G116100, Manes.06G144900, Manes.08G111700, Manes.06G007600, Manes.02G050600, Manes.14G031500, Manes.14G038700, Manes.14G153500, Manes.09G041500, Manes.09G085200, Manes.14G170200, Manes.04G027800, Manes.05G165900,
Manes.09G073800, Manes.02G094400, Manes.07G075700, Manes.06G097300, Manes.09G029200, Manes.05G034900, Manes.03G152900, Manes.01G153400, Manes.S029300, Manes.06G135000, Manes.05G154300, Manes.01G258100, Manes.04G040600, Manes.10G017900, Manes.13G039100, Manes.18G038500, Manes.01G071000, Manes.15G113400, Manes.13G087800, Manes.13G079000, Manes.02G093400, Manes.09G030700, Manes.03G208600, Manes.S035800, Manes.01G203400,
Manes.03G071400, Manes.17G053000, Manes.15G108900, Manes.10G004400, Manes.17G076900, Manes.13G069100, Manes.01G018000, Manes.12G056000, Manes.18G115000, Manes.12G030800, Manes.03G117400, Manes.10G131200, Manes.02G111700, Manes.01G182700, Manes.09G186500, Manes.05G206200, Manes.15G177600, Manes.07G106700, Manes.06G178500, Manes.04G157800, Manes.13G063400, Manes.18G127400, Manes.07G115300, Manes.13G148100, Manes.05G054900,
Manes.12G152200, Manes.09G187600, Manes.04G136400, Manes.17G073300, Manes.11G010000, Manes.10G060300, Manes.02G037200, Manes.18G062600, Manes.18G054800, Manes.07G120500, Manes.10G050100, Manes.01G093400, Manes.17G052800, Manes.16G062400, Manes.14G089200, Manes.08G102200, Manes.18G092400, Manes.05G019300, Manes.16G122800, Manes.01G121700, Manes.14G100900, Manes.04G016000, Manes.13G029100, Manes.15G041100, Manes.16G025800,
Manes.14G124800, Manes.03G180300, Manes.03G117000, Manes.07G056100, Manes.14G116800, Manes.18G070600, Manes.08G017900, Manes.05G044500, Manes.18G127000, Manes.08G167300, Manes.03G034000, Manes.16G083800, Manes.07G038300, Manes.05G124600, Manes.07G020700, Manes.15G038300, Manes.01G046600, Manes.02G099900, Manes.03G052100, Manes.S053000, Manes.17G119200, Manes.11G061400, Manes.10G012900, Manes.04G008700, Manes.03G014200,
Manes.15G159400, Manes.14G059900, Manes.06G152500, Manes.08G082300, Manes.01G174800, Manes.03G017700, Manes.14G024500, Manes.08G022500, Manes.18G044800, Manes.15G097700, Manes.06G052400, Manes.07G054400, Manes.05G169600, Manes.18G107700, Manes.02G070200, Manes.02G125900, Manes.03G108200, Manes.03G148100, Manes.08G124800, Manes.17G001600, Manes.05G058600, Manes.02G016000, Manes.07G101400, Manes.17G022500, Manes.15G185400,
Manes.03G062600, Manes.14G018200, Manes.06G071200, Manes.08G110700, Manes.02G169500, Manes.14G084300, Manes.02G127100, Manes.10G018300, Manes.09G110400, Manes.16G067600, Manes.17G083300, Manes.13G135500, Manes.16G081200, Manes.05G055100, Manes.17G095100, Manes.06G033800, Manes.12G141400, Manes.11G073100, Manes.03G109800, Manes.14G062500, Manes.08G144900, Manes.15G107200, Manes.11G057000, Manes.15G156600, Manes.03G152300,
Manes.01G027100, Manes.09G156500, Manes.05G186600, Manes.17G073800, Manes.14G063900, Manes.02G060600, Manes.05G140400, Manes.01G229300, Manes.15G016100, Manes.09G174800, Manes.18G121000, Manes.01G127500, Manes.15G172200, Manes.03G175100, Manes.S016300, Manes.05G033500, Manes.15G172000, Manes.14G132900, Manes.01G025400, Manes.07G013500, Manes.03G096800, Manes.17G087500, Manes.09G002200, Manes.08G020000, Manes.13G147000,
Manes.06G111400, Manes.16G026400, Manes.03G141100, Manes.06G089600, Manes.03G206400, Manes.08G049100, Manes.01G235400, Manes.04G065000, Manes.01G077000, Manes.14G105500, Manes.01G122600, Manes.09G105000, Manes.12G017300, Manes.16G046600, Manes.16G094400, Manes.11G056000, Manes.04G035800, Manes.04G146600, Manes.12G113800, Manes.03G211200, Manes.03G002100, Manes.07G141400, Manes.11G045900, Manes.14G171100, Manes.08G064700,
Manes.09G025300, Manes.17G066200, Manes.12G021100, Manes.01G030500, Manes.06G088400, Manes.06G104100, Manes.06G000900, Manes.05G134500, Manes.02G009800, Manes.01G071500, Manes.14G114400, Manes.08G051200, Manes.18G107200, Manes.10G061600, Manes.03G001900, Manes.09G017800, Manes.06G145600, Manes.02G034500, Manes.13G013800, Manes.09G156700, Manes.09G148500, Manes.18G058200, Manes.14G037500, Manes.16G024300, Manes.02G097000,
Manes.12G141100, Manes.03G116600, Manes.09G131400, Manes.03G067800, Manes.06G098500, Manes.01G018700, Manes.04G029600, Manes.04G012100, Manes.11G127100, Manes.14G173200, Manes.17G120500, Manes.11G163500, Manes.06G068600, Manes.16G101500, Manes.01G177300, Manes.06G046100, Manes.04G077200, Manes.05G068400, Manes.02G036200, Manes.03G016000, Manes.01G199900, Manes.14G160900, Manes.16G091600, Manes.04G060300, Manes.18G062900,
Manes.S054500, Manes.06G122900, Manes.06G097100, Manes.01G052300, Manes.06G100100, Manes.02G106200, Manes.06G174900, Manes.02G122000, Manes.04G142500, Manes.12G044900, Manes.07G000800, Manes.02G172300, Manes.14G002000, Manes.12G158500, Manes.08G043600, Manes.05G200700, Manes.06G139300, Manes.09G090500, Manes.05G091600, Manes.06G174800, Manes.04G114900, Manes.14G061400, Manes.02G180900, Manes.15G183300, Manes.17G043600,
Manes.16G137700, Manes.09G002000, Manes.11G124100, Manes.03G098900, Manes.06G171100, Manes.16G058300, Manes.03G193000, Manes.06G034700, Manes.10G132900, Manes.11G127000, Manes.03G110800, Manes.16G107400, Manes.18G003300, Manes.04G113300, Manes.13G132100, Manes.09G112400, Manes.14G035900, Manes.03G064300, Manes.13G066800, Manes.11G068700, Manes.08G044300, Manes.06G099300, Manes.10G137100, Manes.12G118700, Manes.11G084600
